Path2Models BMID000000141470: Purine metabolism
Organism: Gibberella zeae (strain PH-1 / ATCC MYA-4620 / FGSC 9075 / NRRL 31084)
79 reactions and 85 genes.
The model assigns no subsystems; reactions are grouped by the KEGG pathway of their KEGG reaction, so a group may be only a fragment of its pathway. Arrows are two-way because the pipeline did not curate directions.

1. ATP:pyruvate 2-O-phosphotransferase, EC 2.7.1.40
   pyruvate + ATP ⇌ H(+) + ADP + phosphoenolpyruvate  (intracellular)
   Genes: FG07528_1 or FG05972_1 or FG10445_1

2. GTP:pyruvate 2-O-phosphotransferase, EC 2.7.1.40
   H(+) + pyruvate + GTP ⇌ H(+) + GDP(2-) + phosphoenolpyruvate  (intracellular)
   Genes: FG07528_1 or FG05972_1

3. 2'-Deoxyguanosine 5'-diphosphate:oxidized-thioredoxin 2'-oxidoreductase, EC 1.17.4.1
   thioredoxin + GDP(2-) ⇌ thioredoxin disulfide + H2O + dGDP  (intracellular)
   Genes: FG05174_1 or FG05409_1

4. ATP:dGMP phosphotransferase, EC 2.7.4.12, 2.7.4.8
   dGDP + ADP ⇌ ATP + dGMP(2-)  (intracellular)
   Genes: FG05956_1

5. 2'-Deoxyguanosine 5'-monophosphate phosphohydrolase, EC 3.1.3.2, 3.1.3.31, 3.1.3.5, 3.1.3.6, 3.6.1.11
   H2O + dGMP(2-) ⇌ 2'-deoxyguanosine + phosphate  (intracellular)
   Genes: FG07608_1

6. ATP:deoxyguanosine 5'-phosphotransferase, EC 2.7.1.113, 2.7.1.74
   H(+) + dGMP(2-) + ADP ⇌ ATP + 2'-deoxyguanosine  (intracellular)
   Genes: FG07608_1

7. 2'-Deoxyguanosine 5'-triphosphate diphosphohydrolase, EC 3.5.4.25, 3.6.1.-, 3.6.1.19, 3.6.1.23, 3.6.1.55, 3.6.1.56
   H2O + dGTP(3-) ⇌ H(+) + diphosphate(3-) + dGMP(2-)  (intracellular)
   Genes: FG07471_1

8. 5-phosphoribosylamine:diphosphate phospho-alpha-D-ribosyltransferase (glutamate-amidating), EC 2.4.2.14
   H2O + L-glutamine zwitterion + 5-phosphoribosyl diphosphate ⇌ diphosphate(3-) + 5-phosphonato-D-ribosylaminium(1-) + L-glutamate  (intracellular)
   Genes: FG05278_1

9. Xanthosine-5'-phosphate:L-glutamine amido-ligase (AMP-forming), EC 6.3.4.1, 6.3.5.2
   H2O + 5'-xanthylate(2-) + ATP + L-glutamine zwitterion ⇌ 2 H(+) + diphosphate(3-) + GMP(3-) + AMP + L-glutamate  (intracellular)
   Genes: FG10358_1

10. 5'-Phosphoribosylformylglycinamide:L-glutamine amido-ligase (ADP-forming), EC 6.3.5.3
   H2O + ATP + L-glutamine zwitterion + N(2)-formyl-N(1)-(5-phospho-D-ribosyl)glycinamide(2-) ⇌ H(+) + 2-(Formamido)-N1-(5-prime-phosphoribosyl)acetamidine + ADP + L-glutamate + phosphate  (intracellular)
   Genes: FG09440_1

11. 2-(Formamido)-N1-(5-phosphoribosyl)acetamidine cyclo-ligase (ADP-forming), EC 6.3.3.1
   H(+) + ATP + 2-(Formamido)-N1-(5-prime-phosphoribosyl)acetamidine ⇌ H(+) + 5-amino-1-(5-phosphonato-D-ribosyl)imidazol-3-ium + ADP + phosphate  (intracellular)
   Genes: FG02506_1

12. 1-(5-phospho-D-ribosyl)-5-amino-4-imidazolecarboxylate carboxy-lyase, EC 4.1.1.21
   2 H(+) + 5-amino-1-(5-phosphonato-D-ribosyl)imidazole-4-carboxylate ⇌ CO(2) + 5-amino-1-(5-phosphonato-D-ribosyl)imidazol-3-ium  (intracellular)
   Genes: FG10669_1

13. Urea amidohydrolase, EC 3.5.1.5
   2 H(+) + urea + H2O ⇌ CO(2) + 2 NH4(+)  (intracellular)
   Genes: FG00740_1

14. (S)-ureidoglycolate amidohydrolase (decarboxylating), EC 3.5.3.19
   2 H(+) + H2O + (-)-ureidoglycolate ⇌ CO(2) + 2 NH4(+) + glyoxylate  (intracellular)
   Genes: FG10182_1

15. Ureidoglycine aminohydrolase, EC 3.5.3.-, 3.5.3.9
   H2O + (S)-2-ureidoglycine ⇌ NH4(+) + (-)-ureidoglycolate  (intracellular)
   Genes: FG11332_1

16. AMP aminohydrolase, EC 3.5.4.17, 3.5.4.6
   H(+) + AMP + H2O ⇌ IMP(2-) + NH4(+)  (intracellular)
   Genes: FG01371_1

17. IMP:L-aspartate ligase (GDP-forming), EC 6.3.4.4
   H(+) + IMP(2-) + L-aspartate(1-) + GTP ⇌ 2 H(+) + GDP(2-) + N(6)-(1,2-dicarboxylatoethyl)-AMP(4-) + phosphate  (intracellular)
   Genes: FG05187_1

18. N6-(1,2-dicarboxyethyl)AMP AMP-lyase (fumarate-forming), EC 4.3.2.2
   AMP + fumarate(2-) ⇌ N(6)-(1,2-dicarboxylatoethyl)-AMP(4-)  (intracellular)
   Genes: FG09185_1

19. ATP:GMP phosphotransferase, EC 2.7.4.8
   H(+) + GMP(3-) + ATP ⇌ GDP(2-) + ADP  (intracellular)
   Genes: FG05956_1

20. ATP:GDP phosphotransferase, EC 2.7.4.6, 2.7.4.8
   H(+) + GTP + ADP ⇌ ATP + GDP(2-)  (intracellular)
   Genes: FG05972_1 or FG07528_1

21. Inosine 5'-monophosphate phosphohydrolase, EC 3.1.3.1, 3.1.3.31, 3.1.3.5
   inosine + phosphate ⇌ IMP(2-) + H2O  (intracellular)
   Genes: FG07608_1

22. IMP:NAD+ oxidoreductase, EC 1.1.1.205
   H(+) + NADH(2-) + 5'-xanthylate(2-) ⇌ IMP(2-) + H2O + NAD(+)  (intracellular)
   Genes: FG00861_1

23. Inosine 5'-triphosphate pyrophosphohydrolase, EC 3.6.1.-, 3.6.1.19, 3.6.1.8
   H2O + ITP(3-) ⇌ H(+) + diphosphate(3-) + IMP(2-)  (intracellular)
   Genes: FG07471_1

24. IMP 1,2-hydrolase (decyclizing), EC 2.1.2.3, 3.5.4.10
   IMP(2-) + H2O ⇌ 5-formamido-1-(5-phospho-D-ribosyl)imidazole-4-carboxamide(2-)  (intracellular)
   Genes: FG00969_1

25. 10-Formyltetrahydrofolate:5'-phosphoribosyl-5-amino-4-imidazolecarboxamide formyltransferase, EC 2.1.2.3
   10-formyltetrahydrofolate(2-) + 5-amino-1-(5-phospho-D-ribosyl)imidazole-4-carboxamide(2-) ⇌ 5-formamido-1-(5-phospho-D-ribosyl)imidazole-4-carboxamide(2-) + (6S)-5,6,7,8-tetrahydrofolate  (intracellular)
   Genes: FG00969_1 or FG08429_1 or FG10267_1

26. 5-formaminoimidazole-4-carboxamide-1-beta-D-ribofuranosyl 5'-monophosphate synthetase, EC 6.3.4.-
   ATP + 5-amino-1-(5-phospho-D-ribosyl)imidazole-4-carboxamide(2-) + formate ⇌ 5-formamido-1-(5-phospho-D-ribosyl)imidazole-4-carboxamide(2-) + ADP + phosphate  (intracellular)
   Genes: FG00969_1

27. 10-Formyltetrahydrofolate:5'-phosphoribosylglycinamide formyltransferase, EC 2.1.2.2
   H(+) + N(2)-formyl-N(1)-(5-phospho-D-ribosyl)glycinamide(2-) + (6S)-5,6,7,8-tetrahydrofolate ⇌ 10-formyltetrahydrofolate(2-) + N(1)-(5-phospho-D-ribosyl)glycinamide(1-)  (intracellular)
   Genes: FG08429_1 or FG00969_1 or FG10267_1

28. 5-Phospho-D-ribosylamine:glycine ligase (ADP-forming), EC 6.3.4.13
   H(+) + N(1)-(5-phospho-D-ribosyl)glycinamide(1-) + ADP + phosphate ⇌ glycine + ATP + 5-phosphonato-D-ribosylaminium(1-)  (intracellular)
   Genes: FG02506_1

29. ATP diphosphate-lyase (cyclizing; 3',5'-cyclic-AMP-forming), EC 4.6.1.1
   ATP ⇌ diphosphate(3-) + 3',5'-cyclic AMP(1-)  (intracellular)
   Genes: FG01234_1

30. ATP:polynucleotide adenylyltransferase, EC 2.7.7.19, 2.7.7.48, 2.7.7.6
   ATP + A 3'-phosphopolynucleotide ⇌ diphosphate(3-) + A 3'-phosphopolynucleotide  (intracellular)
   Genes: FG00365_1 or FG00645_1 or FG00778_1 or FG00843_1 or FG00916_1 or FG01125_1 or FG01220_1 or FG01447_1 or FG02659_1 or FG04166_1 or FG04273_1 or FG04291_1 or FG04470_1 or FG05550_1 or FG05602_1 or FG05627_1 or FG06531_1 or FG06683_1 or FG06818_1 or FG06937_1 or FG08551_1 or FG09748_1 or FG09860_1

31. GTP:RNA guanylyltransferase (DNA-directed), EC 2.7.7.48, 2.7.7.6
   A 3'-phosphopolynucleotide + GTP ⇌ diphosphate(3-) + A 3'-phosphopolynucleotide  (intracellular)
   Genes: FG00365_1 or FG00645_1 or FG00778_1 or FG00843_1 or FG00916_1 or FG01125_1 or FG01220_1 or FG01447_1 or FG02659_1 or FG04166_1 or FG04273_1 or FG04291_1 or FG04470_1 or FG05550_1 or FG05602_1 or FG05627_1 or FG06531_1 or FG06683_1 or FG06818_1 or FG06937_1 or FG08551_1 or FG09748_1 or FG09860_1

32. Deoxyadenosine 5'-triphosphate:DNA deoxynucleotidyltransferase (DNA-directed), EC 2.7.7.7
   diphosphate(3-) + DNA ⇌ dATP + DNA  (intracellular)
   Genes: FG01839_1 or FG04257_1 or FG05421_1 or FG06032_1 or FG06065_1 or FG06339_1 or FG07021_1 or FG07164_1 or FG07175_1 or FG09899_1 or FG05516_1 or FG08898_1

33. ATP:dADP phosphotransferase, EC 2.7.4.6
   ATP + dADP ⇌ dATP + ADP  (intracellular)
   Genes: FG05972_1 or FG07528_1

34. dATP:pyruvate 2-O-phosphotransferase, EC 2.7.1.40
   pyruvate + dATP ⇌ H(+) + dADP + phosphoenolpyruvate  (intracellular)
   Genes: FG07528_1 or FG05972_1

35. 2'-Deoxyadenosine 5'-diphosphate:oxidized-thioredoxin 2'-oxidoreductase, EC 1.17.4.1
   thioredoxin + ADP ⇌ thioredoxin disulfide + H2O + dADP  (intracellular)
   Genes: FG05174_1 or FG05409_1

36. ATP:dAMP phosphotransferase, EC 2.7.4.11, 2.7.4.3
   dADP + ADP ⇌ ATP + dAMP  (intracellular)
   Genes: FG09162_1 or FG10737_1

37. 2'-Deoxyadenosine 5'-monophosphate phosphohydrolase, EC 3.1.3.5
   H2O + dAMP ⇌ 2'-deoxyadenosine + phosphate  (intracellular)
   Genes: FG07608_1

38. Deoxyadenosine aminohydrolase, EC 3.5.4.17, 3.5.4.4
   H(+) + H2O + 2'-deoxyadenosine ⇌ NH4(+) + 2'-deoxyinosine  (intracellular)
   Genes: FG01567_1 or FG02383_1 or FG04114_1

39. Adenosine aminohydrolase, EC 3.5.4.4
   H(+) + H2O + adenosine ⇌ NH4(+) + inosine  (intracellular)
   Genes: FG01567_1 or FG02383_1 or FG04114_1

40. Xanthosine-5'-phosphate:ammonia ligase (AMP-forming), EC 6.3.4.1, 6.3.5.2
   2 H(+) + diphosphate(3-) + GMP(3-) + AMP ⇌ NH4(+) + 5'-xanthylate(2-) + ATP  (intracellular)
   Genes: FG10358_1

41. Guanine aminohydrolase, EC 3.5.4.3
   H(+) + H2O + guanine ⇌ NH4(+) + 9H-xanthine  (intracellular)
   Genes: FG02941_1 or FG05323_1

42. Xanthine:oxygen oxidoreductase, EC 1.17.3.2
   hydrogen peroxide + 7,9-dihydro-1H-purine-2,6,8(3H)-trione ⇌ 9H-xanthine + H2O + dioxygen  (intracellular)
   Genes: FG01561_1

43. Hypoxanthine:oxygen oxidoreductase, EC 1.17.1.4, 1.17.3.2, 1.2.3.11
   H2O + hypoxanthine + dioxygen ⇌ 9H-xanthine + hydrogen peroxide  (intracellular)
   Genes: FG01561_1

44. hypoxanthine:NAD+ oxidoreductase, EC 1.1.1.204, 1.17.1.4
   H2O + hypoxanthine + NAD(+) ⇌ H(+) + NADH(2-) + 9H-xanthine  (intracellular)
   Genes: FG01561_1

45. xanthine:NAD+ oxidoreductase, EC 1.1.1.204, 1.17.1.4
   H(+) + NADH(2-) + 7,9-dihydro-1H-purine-2,6,8(3H)-trione ⇌ 9H-xanthine + H2O + NAD(+)  (intracellular)
   Genes: FG01561_1

46. urate,NADH:oxygen oxidoreductase (5-hydroxyisourate forming), EC 1.14.13.113
   H(+) + NADH(2-) + dioxygen + 7,9-dihydro-1H-purine-2,6,8(3H)-trione ⇌ 5-hydroxyisouric acid + H2O + NAD(+)  (intracellular)
   Genes: FG04126_1

47. Urate:oxygen oxidoreductase, EC 1.7.3.3
   H2O + dioxygen + 7,9-dihydro-1H-purine-2,6,8(3H)-trione ⇌ 5-hydroxyisouric acid + hydrogen peroxide  (intracellular)
   Genes: FG04126_1

48. 5-hydroxyisourate amidohydrolase, EC 3.5.2.17
   H(+) + 5-hydroxy-2-oxo-4-ureido-2,5-dihydro-1H-imidazole-5-carboxylate ⇌ 5-hydroxyisouric acid + H2O  (intracellular)
   Genes: FG09890_1

49. Xanthosine 5'-phosphate phosphohydrolase, EC 3.1.3.5
   H2O + 5'-xanthylate(2-) ⇌ xanthosine + phosphate  (intracellular)
   Genes: FG07608_1

50. XTP pyrophosphohydrolase, EC 3.6.1.-, 3.6.1.19
   H(+) + diphosphate(3-) + 5'-xanthylate(2-) ⇌ XTP(3-) + H2O  (intracellular)
   Genes: FG07471_1

51. ATP:deoxyadenosine 5'-phosphotransferase, EC 2.7.1.74, 2.7.1.76
   H(+) + dAMP + ADP ⇌ ATP + 2'-deoxyadenosine  (intracellular)
   Genes: FG07608_1

52. dGTP:pyruvate 2-O-phosphotransferase, EC 2.7.1.40
   pyruvate + dGTP(3-) ⇌ H(+) + dGDP + phosphoenolpyruvate  (intracellular)
   Genes: FG07528_1 or FG05972_1

53. ATP:dGDP phosphotransferase, EC 2.7.4.6
   H(+) + ATP + dGDP ⇌ dGTP(3-) + ADP  (intracellular)
   Genes: FG05972_1 or FG07528_1

54. Deoxyguanosine 5'-triphosphate:DNA deoxynucleotidyltransferase (DNA-directed), EC 2.7.7.7
   diphosphate(3-) + DNA ⇌ dGTP(3-) + DNA  (intracellular)
   Genes: FG01839_1 or FG04257_1 or FG05421_1 or FG06032_1 or FG06065_1 or FG06339_1 or FG07021_1 or FG07164_1 or FG07175_1 or FG09899_1 or FG05516_1 or FG08898_1

55. AMP:diphosphate phospho-D-ribosyltransferase, EC 2.4.2.7, 2.4.2.8
   adenine + 5-phosphoribosyl diphosphate ⇌ diphosphate(3-) + AMP  (intracellular)
   Genes: FG00722_1

56. ATP:sulfate adenylyltransferase, EC 2.7.7.4
   H(+) + ATP + sulfate ⇌ diphosphate(3-) + adenosine 5'-phosphosulfate  (intracellular)
   Genes: FG08875_1

57. APS:ATP adenylyltransferase, EC 2.7.7.53
   P(1),P(4)-bis(5'-adenosyl) tetraphosphate(4-) + sulfate ⇌ adenosine 5'-phosphosulfate + ATP  (intracellular)
   Genes: FG02259_1

58. ATP:adenylylsulfate 3'-phosphotransferase, EC 2.7.1.25
   H(+) + 3'-phosphoadenosine-5'-phosphosulfate + ADP ⇌ adenosine 5'-phosphosulfate + ATP  (intracellular)
   Genes: FG01329_1 or FG07103_1 or FG09532_1

59. GTP diphosphohydrolase (diphosphate-forming), EC 3.5.4.25, 3.6.1.19, 3.6.1.55, 3.6.1.8, 3.6.1.9
   H2O + GTP ⇌ H(+) + diphosphate(3-) + GMP(3-)  (intracellular)
   Genes: FG07471_1

60. Guanosine 5'-monophosphate phosphohydrolase, EC 3.1.3.1, 3.1.3.2, 3.1.3.25, 3.1.3.31, 3.1.3.5, 3.1.3.6, 3.6.1.11
   guanosine + phosphate ⇌ GMP(3-) + H2O  (intracellular)
   Genes: FG07608_1

61. GMP:diphosphate 5-phospho-alpha-D-ribosyltransferase, EC 2.4.2.22, 2.4.2.7, 2.4.2.8
   guanine + 5-phosphoribosyl diphosphate ⇌ diphosphate(3-) + GMP(3-)  (intracellular)
   Genes: FG00722_1

62. 2'-Deoxyinosine-5'-triphosphate pyrophosphohydrolase, EC 3.6.1.-, 3.6.1.19
   dITP + H2O ⇌ H(+) + diphosphate(3-) + dIMP  (intracellular)
   Genes: FG07471_1

63. GTP diphosphate-lyase (cyclizing; 3',5'-cyclic-GMP-forming), EC 4.6.1.1, 4.6.1.2
   diphosphate(3-) + 3',5'-cyclic GMP(1-) ⇌ GTP  (intracellular)
   Genes: FG01234_1

64. 1-(5'-Phosphoribosyl)-5-amino-4-imidazolecarboxamide:pyrophosphate phosphoribosyltransferase, EC 2.4.2.7
   5-phosphoribosyl diphosphate + 5-amino-4-imidazolecarboxyamide ⇌ diphosphate(3-) + 5-amino-1-(5-phospho-D-ribosyl)imidazole-4-carboxamide(2-)  (intracellular)
   Genes: FG00722_1

65. 1-(5'-Phosphoribosyl)-5-amino-4-(N-succinocarboxamide)-imidazole AMP-lyase, EC 4.3.2.2
   (2S)-2-[5-amino-1-(5-O-phosphonato-beta-D-ribosyl)imidazole-4-carboxamido]succinate ⇌ 5-amino-1-(5-phospho-D-ribosyl)imidazole-4-carboxamide(2-) + fumarate(2-)  (intracellular)
   Genes: FG09185_1

66. Allantoate amidinohydrolase, EC 3.5.3.4
   H2O + allantoate ⇌ urea + (-)-ureidoglycolate  (intracellular)
   Genes: FG05993_1

67. ATP:D-ribose-5-phosphate diphosphotransferase, EC 2.7.6.1
   H(+) + AMP + 5-phosphoribosyl diphosphate ⇌ ATP + D-ribose 5-phosphate  (intracellular)
   Genes: FG04261_1 or FG09299_1 or FG10840_1

68. D-Ribose 1,5-phosphomutase, EC 5.4.2.2, 5.4.2.7
   alpha-D-ribose 1-phosphate(2-) ⇌ D-ribose 5-phosphate  (intracellular)
   Genes: FG00387_1

69. 1-(5-Phosphoribosyl)-5-amino-4-carboxyimidazole:L-aspartate ligase (ADP-forming), EC 6.3.2.6
   H(+) + (2S)-2-[5-amino-1-(5-O-phosphonato-beta-D-ribosyl)imidazole-4-carboxamido]succinate + ADP + phosphate ⇌ ATP + L-aspartate(1-) + 5-amino-1-(5-phosphonato-D-ribosyl)imidazole-4-carboxylate  (intracellular)
   Genes: FG09453_1

70. ATP:ADP phosphatransferase, EC 2.4.2.12, 2.7.4.6, 3.6.4.10
   ATP + ADP ⇌ ATP + ADP  (intracellular)
   Genes: FG05972_1 or FG07528_1

71. ATP:AMP phosphotransferase, EC 2.7.4.3
   AMP + ATP ⇌ 2 ADP  (intracellular)
   Genes: FG09162_1 or FG10737_1

72. ATP:adenosine 5'-phosphotransferase, EC 2.7.1.20, 2.7.1.74
   H(+) + AMP + ADP ⇌ adenosine + ATP  (intracellular)
   Genes: FG06932_1 or FG07608_1

73. Adenosine 5'-monophosphate phosphohydrolase, EC 3.1.3.1, 3.1.3.2, 3.1.3.31, 3.1.3.5, 3.1.3.6, 3.6.1.11, 3.6.1.5, 3.6.1.9
   adenosine + phosphate ⇌ AMP + H2O  (intracellular)
   Genes: FG07608_1 or FG06932_1

74. ATP:IDP phosphotransferase, EC 2.7.4.6
   H(+) + ATP + IDP ⇌ ITP(3-) + ADP  (intracellular)
   Genes: FG05972_1

75. Allantoin amidohydrolase, EC 3.5.2.5
   H2O + Allantoin ⇌ H(+) + allantoate  (intracellular)
   Genes: FG10934_1

76. guanosine 3'-diphosphate 5'-triphosphate 5'-phosphohydrolase, EC 3.6.1.11, 3.6.1.40
   2 H(+) + guanosine 3',5'-bis(diphosphate) + phosphate ⇌ H(+) + guanosine 3'-diphosphate 5'-triphosphate + H2O  (intracellular)
   Genes: FG05014_1

77. ATP:dIDP phosphotransferase, EC 2.7.4.6
   dIDP + ATP ⇌ dITP + ADP  (intracellular)
   Genes: FG05972_1

78. ADP:ATP adenylyltransferase, EC 2.7.7.53
   H(+) + ATP + ADP ⇌ P(1),P(4)-bis(5'-adenosyl) tetraphosphate(4-) + phosphate  (intracellular)
   Genes: FG02259_1

79. P1,P3-bis(5'-adenosyl)-triphosphate adenylohydrolase, EC 3.6.1.29
   H2O + P(1),P(3)-bis(5'-adenosyl) triphosphate(4-) ⇌ 2 H(+) + AMP + ADP  (intracellular)
   Genes: FG09805_1